L-lysine biosynthesis via DAP pathway in Mesobaculum littorinae

Class: Amino-acid biosynthesis. Proteins placed by automatic annotation (unreviewed entries).

Sub-pathway: (S)-tetrahydrodipicolinate from L-aspartate
Step 1 of 4: aspartate kinase (EC 2.7.2.4). Genes: EKE94_01365 (A0A438AL26)
  L-aspartate + ATP = 4-phospho-L-aspartate + ADP [RHEA:23776]
Step 2 of 4: aspartate-semialdehyde dehydrogenase (EC 1.2.1.11). Genes: asd (EKE94_05460, A0A438AI12)
  L-aspartate 4-semialdehyde + phosphate + NADP(+) = 4-phospho-L-aspartate + NADPH + H(+) [RHEA:24284]
Step 3 of 4: 4-hydroxy-tetrahydrodipicolinate synthase (EC 4.3.3.7). Genes: dapA (EKE94_12310, A0A438AF60), dapA (EKE94_05575, A0A438AI34)
  L-aspartate 4-semialdehyde + pyruvate = (2S,4S)-4-hydroxy-2,3,4,5-tetrahydrodipicolinate + H2O + H(+) [RHEA:34171]
Step 4 of 4: 4-hydroxy-tetrahydrodipicolinate reductase (EC 1.17.1.8). Genes: dapB (EKE94_15150, A0A438AEA9)
  (S)-2,3,4,5-tetrahydrodipicolinate + NADP(+) + H2O = (2S,4S)-4-hydroxy-2,3,4,5-tetrahydrodipicolinate + NADPH + H(+) [RHEA:35331]
  (S)-2,3,4,5-tetrahydrodipicolinate + NAD(+) + H2O = (2S,4S)-4-hydroxy-2,3,4,5-tetrahydrodipicolinate + NADH + H(+) [RHEA:35323]

Sub-pathway: LL-2,6-diaminopimelate from (S)-tetrahydrodipicolinate (succinylase route)
Step 1 of 3: 2,3,4,5-tetrahydropyridine-2,6-dicarboxylate N-succinyltransferase (EC 2.3.1.117). Genes: dapD (EKE94_05430, A0A438AI10)
  (S)-2,3,4,5-tetrahydrodipicolinate + succinyl-CoA + H2O = (S)-2-succinylamino-6-oxoheptanedioate + CoA [RHEA:17325]
Step 3 of 3: succinyl-diaminopimelate desuccinylase (EC 3.5.1.18). Genes: dapE (EKE94_05405, A0A438AI04)
  N-succinyl-(2S,6S)-2,6-diaminopimelate + H2O = (2S,6S)-2,6-diaminopimelate + succinate [RHEA:22608]

Sub-pathway: DL-2,6-diaminopimelate from LL-2,6-diaminopimelate
Step 1 of 1: diaminopimelate epimerase (EC 5.1.1.7). Genes: dapF (EKE94_11570, A0A438AH83), dapF (EKE94_01660, A0A438AL66)
  (2S,6S)-2,6-diaminopimelate = meso-2,6-diaminopimelate [RHEA:15393]

Sub-pathway: L-lysine from DL-2,6-diaminopimelate
Step 1 of 1: diaminopimelate decarboxylase (EC 4.1.1.20). Genes: lysA (EKE94_15140, A0A438AE67)
  meso-2,6-diaminopimelate + H(+) = L-lysine + CO2 [RHEA:15101]
